glycine biosynthesis I in Chlorella ohadii
Subsystem of Chlorella Ohadii GEM (fayazsoleymani/c_ohadii_GEM), a genome-scale metabolic model of Chlorella ohadii. It holds 3 reactions and 3 genes.
The model file names no subsystems; reactions are grouped by the subsystem or pathway that their identifiers have in BiGG, VMH, KEGG or MetaCyc, so a group may be only a fragment of its pathway.

reaction | equation | compartment | EC | gene rule | PMID
dRXN_GLYOHMETRANS-RXN_CYTOPLASM: serine hydroxymethyltransferase;5,10-methylenetetrahydrofolate:glycine hydroxymethyltransferase_cytoplasm | L-serine + THF-GLU-N -> glycine + METHYLENE-THF-GLU-N + H2O | cytoplasm | - | KAI7844416.1 or KAI7836287.1 | - Closed in the default model.
GLYOHMETRANS-RXN_r: serine hydroxymethyltransferase;5,10-methylenetetrahydrofolate:glycine hydroxymethyltransferase | glycine + H2O + METHYLENE-THF-GLU-N -> THF-GLU-N + L-serine | mitochondrion | 2.1.2.1 | KAI7844416.1 or (KAI7836287.1 and KAI7846072.1) | -
dRXN_GLYOHMETRANS-RXN_MITOCHONDRION: serine hydroxymethyltransferase;5,10-methylenetetrahydrofolate:glycine hydroxymethyltransferase | THF-GLU-N + L-serine -> glycine + H2O + METHYLENE-THF-GLU-N | mitochondrion | - | KAI7844416.1 or (KAI7836287.1 and KAI7846072.1) | - Closed in the default model.

Genes: KAI7844416.1, KAI7836287.1, KAI7846072.1